# Cysteine and methionine metabolism - Phocaeicola salanitronis
KEGG pathway bsa00270
Organism: Phocaeicola salanitronis (Prokaryotes > Bacteria > Bacteroidota > Phocaeicola)
Projected from a reference pathway through KEGG orthologs, so not all of it need apply to this organism.
Class: Metabolism > Amino acid metabolism

[Cysteine biosynthesis, serine => cysteine (module M00021, complete in this genome)]
(1) L-Serine <=> O-Acetyl-L-serine. L-Serine + Acetyl-CoA <=> O-Acetyl-L-serine + CoA (R00586, EC 2.3.1.30). Catalysed by serine O-acetyltransferase: Bacsa_2360.
(2) O-Acetyl-L-serine + Hydrogen sulfide => L-Cysteine. O-Acetyl-L-serine + Hydrogen sulfide <=> L-Cysteine + Acetate (R00897, EC 2.5.1.47). Catalysed by cysteine synthase: Bacsa_2969.

[Methionine biosynthesis, aspartate => homoserine => methionine (module M00017, partly present)]
(1) L-Aspartate => 4-Phospho-L-aspartate. ATP + L-Aspartate <=> ADP + 4-Phospho-L-aspartate (R00480, EC 2.7.2.4). Catalysed by aspartate kinase: Bacsa_0945; bifunctional aspartokinase / homoserine dehydrogenase 1: Bacsa_1380.
(2) 4-Phospho-L-aspartate => L-Aspartate 4-semialdehyde. L-Aspartate 4-semialdehyde + Orthophosphate + NADP+ <=> 4-Phospho-L-aspartate + NADPH + H+ (R02291, EC 1.2.1.11). Catalysed by aspartate-semialdehyde dehydrogenase: Bacsa_3331.
(3) L-Aspartate 4-semialdehyde <=> L-Homoserine. L-Homoserine + NAD+ <=> L-Aspartate 4-semialdehyde + NADH + H+ (R01773, EC 1.1.1.3). Catalysed by bifunctional aspartokinase / homoserine dehydrogenase 1: Bacsa_1380. Alternatively: L-Homoserine + NADP+ <=> L-Aspartate 4-semialdehyde + NADPH + H+ (R01775, EC 1.1.1.3). Catalysed by bifunctional aspartokinase / homoserine dehydrogenase 1: Bacsa_1380.
(4) L-Homoserine <=> O-Succinyl-L-homoserine. Succinyl-CoA + L-Homoserine <=> CoA + O-Succinyl-L-homoserine (R01777, EC 2.3.1.46). Catalysed by homoserine O-succinyltransferase/O-acetyltransferase: Bacsa_1312.
(5) O-Succinyl-L-homoserine => L-Cystathionine. Reaction R03260. No gene is listed for this step.
(6) From the product of step 3: L-Homoserine => O-Phospho-L-homoserine. Reaction R01771. No gene is listed for this step.
(7) O-Phospho-L-homoserine => L-Cystathionine. Reaction R13363. No gene is listed for this step.
(8) L-Cystathionine => L-Homocysteine. L-Cystathionine + H2O <=> L-Homocysteine + Ammonia + Pyruvate (R01286, EC 4.4.1.13). Catalysed by cysteine-S-conjugate beta-lyase: Bacsa_2923.
(9) L-Homocysteine => L-Methionine. 5-Methyltetrahydrofolate + L-Homocysteine <=> Tetrahydrofolate + L-Methionine (R00946, EC 2.1.1.13). Catalysed by 5-methyltetrahydrofolate--homocysteine methyltransferase: Bacsa_0021.

[Cysteine biosynthesis, methionine => cysteine (module M00609, partly present)]
(1) L-Methionine => S-Adenosyl-L-methionine. Orthophosphate + Diphosphate + S-Adenosyl-L-methionine <=> ATP + L-Methionine + H2O (R00177, EC 2.5.1.6). Catalysed by S-adenosylmethionine synthetase: Bacsa_2308.
(2) S-Adenosyl-L-methionine => S-Adenosyl-L-homocysteine. Reaction R10404. No gene is listed for this step.
(3) S-Adenosyl-L-homocysteine => S-Ribosyl-L-homocysteine. S-Adenosyl-L-homocysteine + H2O <=> S-Ribosyl-L-homocysteine + Adenine (R00194, EC 3.2.2.9). Catalysed by adenosylhomocysteine nucleosidase: Bacsa_2327.
(4) S-Ribosyl-L-homocysteine => L-Homocysteine. S-Ribosyl-L-homocysteine <=> (S)-4,5-Dihydroxypentane-2,3-dione + L-Homocysteine (R01291, EC 4.4.1.21). Catalysed by S-ribosylhomocysteine lyase: Bacsa_2326.
(5) L-Homocysteine => L-Cystathionine. Reaction R10305. No gene is listed for this step.
(6) L-Cystathionine <=> L-Cysteine. Reaction R01001. No gene is listed for this step.

[Further reactions]
  5'-Methylthioadenosine => 5-Methylthio-D-ribose. 5'-Methylthioadenosine + H2O <=> Adenine + 5-Methylthio-D-ribose (R01401, EC 3.2.2.9). Catalysed by adenosylhomocysteine nucleosidase: Bacsa_2327.
  5'-Methylthioadenosine => S-Methyl-5-thio-D-ribose 1-phosphate. 5'-Methylthioadenosine + Orthophosphate <=> Adenine + S-Methyl-5-thio-D-ribose 1-phosphate (R01402, EC 2.4.2.28). Catalysed by purine-nucleoside/S-methyl-5'-thioadenosine phosphorylase / adenosine deaminase: Bacsa_1852.
  S-Adenosyl-L-methionine => S-Adenosyl-L-homocysteine. S-Adenosyl-L-methionine + DNA cytosine <=> S-Adenosyl-L-homocysteine + 5-Methylcytosine in DNA (R04858, EC 2.1.1.37). Catalysed by DNA (cytosine-5)-methyltransferase 1: Bacsa_1534, Bacsa_1535, Bacsa_1577.
  Methanethiol => L-Methionine. O-Acetyl-L-homoserine + Methanethiol <=> L-Methionine + Acetate (R00651, EC 2.5.1.49). Catalysed by O-acetylhomoserine (thiol)-lyase: Bacsa_2075.
  L-Homoserine => O-Acetyl-L-homoserine. Acetyl-CoA + L-Homoserine <=> CoA + O-Acetyl-L-homoserine (R01776, EC 2.3.1.31). Catalysed by homoserine O-succinyltransferase/O-acetyltransferase: Bacsa_1312.
  O-Acetyl-L-homoserine => L-Homocysteine. O-Acetyl-L-homoserine + Hydrogen sulfide <=> L-Homocysteine + Acetate (R01287, EC 2.5.1.49). Catalysed by O-acetylhomoserine (thiol)-lyase: Bacsa_2075.
  O-Acetyl-L-homoserine => L-Homocysteine. O-Acetyl-L-homoserine + Thiosulfate + Thioredoxin + H+ <=> L-Homocysteine + Sulfite + Thioredoxin disulfide + Acetate (R02026). Catalysed by O-acetylhomoserine (thiol)-lyase: Bacsa_2075.
  2-Oxobutanoate <=> (S)-2-Aminobutanoate. (S)-2-Aminobutanoate + 2-Oxoglutarate <=> 2-Oxobutanoate + L-Glutamate (R10991, EC 2.6.1.42). Catalysed by branched-chain amino acid aminotransferase: Bacsa_3322.
  L-Cysteine <=> Pyruvate. L-Cysteine + H2O <=> Hydrogen sulfide + Pyruvate + Ammonia (R00782, EC 4.4.1.13). Catalysed by cysteine-S-conjugate beta-lyase: Bacsa_2923.
  3-Sulfino-L-alanine => 3-Sulfinylpyruvate. 3-Sulfino-L-alanine + 2-Oxoglutarate <=> 3-Sulfinylpyruvate + L-Glutamate (R02619, EC 2.6.1.1). Catalysed by aspartate aminotransferase: Bacsa_0923, Bacsa_3288.
  L-Cysteine <=> Mercaptopyruvate. L-Cysteine + 2-Oxoglutarate <=> Mercaptopyruvate + Glutamate (R00896, EC 2.6.1.1). Catalysed by aspartate aminotransferase: Bacsa_0923, Bacsa_3288.
  L-Cysteate <=> 3-Sulfopyruvate. L-Cysteate + 2-Oxoglutarate <=> 3-Sulfopyruvate + L-Glutamate (R02433, EC 2.6.1.1). Catalysed by aspartate aminotransferase: Bacsa_0923, Bacsa_3288.
  L-Cystine => Thiocysteine. L-Cystine + H2O <=> Pyruvate + Ammonia + Thiocysteine (R02408, EC 4.4.1.13). Catalysed by cysteine-S-conjugate beta-lyase: Bacsa_2923.
  L-Serine => Dehydroalanine. L-Serine <=> Dehydroalanine + H2O (R00590, EC 4.3.1.17). Catalysed by L-serine dehydratase: Bacsa_1239.
  O-Phospho-L-serine <=> 3-Phosphonooxypyruvate. O-Phospho-L-serine + 2-Oxoglutarate <=> 3-Phosphonooxypyruvate + L-Glutamate (R04173, EC 2.6.1.52). Catalysed by phosphoserine aminotransferase: Bacsa_0218.
  3-Phosphonooxypyruvate <=> 3-Phospho-D-glycerate. 3-Phospho-D-glycerate + NAD+ <=> 3-Phosphonooxypyruvate + NADH + H+ (R01513, EC 1.1.1.95). Catalysed by D-3-phosphoglycerate dehydrogenase / 2-oxoglutarate reductase: Bacsa_0219.
  O-Phospho-L-serine => L-Cysteine. O-Phospho-L-serine + Hydrogen sulfide <=> L-Cysteine + Orthophosphate (R07274, EC 2.5.1.47). Catalysed by cysteine synthase: Bacsa_2969.
  L-Methionine S-oxide => L-Methionine. L-Methionine + Thioredoxin disulfide + H2O <=> L-Methionine S-oxide + Thioredoxin (R02025, EC 1.8.4.14). Catalysed by L-methionine (R)-S-oxide reductase: Bacsa_0531.
  (2R)-3-Sulfolactate <=> 3-Sulfopyruvate. (2R)-3-Sulfolactate + NAD+ <=> 3-Sulfopyruvate + NADH + H+ (R07136, EC 1.1.1.37). Catalysed by malate dehydrogenase: Bacsa_2823.

[Modules complete in this genome]
  Cysteine biosynthesis, serine => cysteine (M00021)
